One subsystem of EMBL GEMs Acetobacterium bakii DSM 8239, a genome-scale metabolic model of Acetobacterium bakii DSM 8239: 3 reactions and 2 genes.
The model file names no subsystems; reactions are grouped by the subsystem or pathway that their identifiers have in BiGG, VMH, KEGG or MetaCyc, so a group may be only a fragment of its pathway.

1. Glycolate oxidase, EC 1.1.3.15
   Glycolate + O2 => Glyoxylate + Hydrogen peroxide  (cytosol)
   Genes: WP_050739776.1

2. Serine-glyoxilate aminotransferase, EC 2.6.1.45
   Glyoxylate + L-Serine <=> Glycine + Hydroxypyruvate  (cytosol)

3. Glycine oxidase, EC 1.4.3.19, 1.4.3.3
   Glycine + H2O + O2 => Glyoxylate + Hydrogen peroxide + Ammonium  (cytosol)
   Genes: WP_050739223.1

Subsystem: Glyoxylate and dicarboxylate metabolism